Valine, leucine and isoleucine biosynthesis in unclassified Prevotella (metagenomic species pangenome msp_0137)
Subsystem of Gut microbiome atlas model msp_0137, a genome-scale metabolic model of unclassified Prevotella (metagenomic species pangenome msp_0137). It holds 13 reactions.
The model file names no subsystems; reactions are grouped by the subsystem or pathway that their identifiers have in BiGG, VMH, KEGG or MetaCyc, so a group may be only a fragment of its pathway.

1. rxn00735, EC 1.1.1.85
   NADH + CO2 + 2-Oxobutyrate ⇌ NAD + D-erythro-3-Methylmalate  (cytosol)

2. rxn02751
   H2O + Citraconate ⇌ D-erythro-3-Methylmalate  (cytosol)

3. 3-Carboxy-3-hydroxy-4-methylpentanoate 3-methyl-2-oxobutanoate-lyase (rxn00902), EC 2.3.3.13, 4.1.3.12
   H2O + Acetyl-CoA + 3-Methyl-2-oxobutanoate → CoA + H+ + 2-Isopropylmalate  (cytosol)

4. 2-Isopropylmalate hydro-lyase (rxn02789), EC 4.2.1.33
   2-Isopropylmalate ⇌ H2O + 2-Isopropylmaleate  (cytosol)

5. 3-Isopropylmalate hydro-lyase (rxn02811), EC 4.2.1.33
   3-Isopropylmalate ⇌ H2O + 2-Isopropylmaleate  (cytosol)

6. 3-Isopropylmalate:NAD+ oxidoreductase (rxn03062), EC 1.1.1.85
   NAD + 3-Isopropylmalate ⇌ NADH + H+ + 2-isopropyl-3-oxosuccinate  (cytosol)

7. (R)-2,3-Dihydroxy-3-methylbutanoate:NADP+ oxidoreductase (rxn03068), EC 1.1.1.86
   NADPH + H+ + 2-Oxo-3-hydroxyisovalerate → NADP + 2,3-Dihydroxy-isovalerate  (cytosol)

8. rxn05109, EC 2.3.3.-, 2.3.1.182
   H2O + Pyruvate + Acetyl-CoA → CoA + H+ + D-Citramalate  (cytosol)

9. (R)-2-Methylmalate hydro-lyase (rxn02749), EC 4.2.1.35
   D-Citramalate ⇌ H2O + Citraconate  (cytosol)

10. 2-aceto-2-hydroxybutanoate synthase (rxn08043), EC 4.1.3.18
   Pyruvate + H+ + 2-Oxobutyrate → CO2 + 2-Aceto-2-hydroxybutanoate  (cytosol)

11. (S)-2-Aceto-2-hydroxybutanoate:NADP+ oxidoreductase (isomerizing) (rxn03436), EC 1.1.1.86, 5.4.99.3
   2-Aceto-2-hydroxybutanoate ⇌ (R)-3-Hydroxy-3-methyl-2-oxopentanoate  (cytosol)

12. (R)-2,3-Dihydroxy-3-methylpentanoate:NADP+ oxidoreductase (rxn03435), EC 1.1.1.86
   NADPH + H+ + (R)-3-Hydroxy-3-methyl-2-oxopentanoate → NADP + 2,3-Dihydroxy-3-methylvalerate  (cytosol)

13. (R)-2,3-Dihydroxy-3-methylpentanoate hydro-lyase (rxn03437), EC 4.2.1.9
   2,3-Dihydroxy-3-methylvalerate → H2O + 3MOP  (cytosol)